Tropane, piperidine and pyridine alkaloid biosynthesis - Volvox carteri f. nagariensis
KEGG pathway vcn00960
Organism: Volvox carteri f. nagariensis (Eukaryotes > Plants > Green algae > Chlorophyceae)
Derived from the reference map by orthology, which does not show that the pathway is active here.
Class: Metabolism > Biosynthesis of other secondary metabolites

## Reactions
  Cadaverine => 5-Aminopentanal. Cadaverine + H2O + Oxygen <=> 5-Aminopentanal + Ammonia + Hydrogen peroxide (R06740, EC 1.4.3.21). Catalysed by primary-amine oxidase: amx2 (VOLCADRAFT_118485), amx1 (VOLCADRAFT_84774).
  L-Phenylalanine <=> Phenylpyruvate. L-Phenylalanine + 2-Oxoglutarate <=> Phenylpyruvate + L-Glutamate (R00694, EC 2.6.1.1, 2.6.1.9). Catalysed by aspartate aminotransferase, chloroplastic: ast3 (VOLCADRAFT_81153); histidinol-phosphate aminotransferase: VOLCADRAFT_109854; aspartate aminotransferase, cytoplasmic: ast1 (VOLCADRAFT_82929); bifunctional aspartate aminotransferase and glutamate/aspartate-prephenate aminotransferase: VOLCADRAFT_103084.
  N-Methylputrescine => 1-Methylpyrrolinium. N-Methylputrescine + Oxygen + H+ <=> 1-Methylpyrrolinium + Hydrogen peroxide + Ammonia (R04027, EC 1.4.3.21). Catalysed by primary-amine oxidase: amx2, amx1.
  Tropinone => Tropine. Tropine + NADP+ <=> Tropinone + NADPH + H+ (R02832, EC 1.1.1.206). Catalysed by tropinone reductase I: VOLCADRAFT_85348.
